Sulfur metabolism in unclassified Clostridiales 5 (metagenomic species pangenome msp_1302)
Subsystem of Gut microbiome atlas model msp_1302, a genome-scale metabolic model of unclassified Clostridiales 5 (metagenomic species pangenome msp_1302). It holds 3 reactions.
The model file names no subsystems; reactions are grouped by the subsystem or pathway that their identifiers have in BiGG, VMH, KEGG or MetaCyc, so a group may be only a fragment of its pathway.

- H2O + 3-phosphoadenylylsulfate → Phosphate + H+ + APS in the cytosol. 3'-Phospho-5'-adenylyl sulfate 3'(2')-phosphohydrolase (EC 3.1.3.7), no gene assigned.
- H2O + O2 + Sulfite → H2O2 + Sulfate + H+ in the cytosol. Sulfite:oxygen oxidoreductase (EC 1.8.3.1), no gene assigned.
- 3 NADPH + 4 H+ + Sulfite → 3 H2O + 3 NADP + H2S in the cytosol. hydrogen-sulfide:NADP+ oxidoreductase (EC 1.8.1.2, 1.8.2.2), no gene assigned.